Nucleotide metabolism > purines > catabolism > allantoate amidohydrolase (AAH)
Digitaria exilis, MapMan bin assignment (PLAZA 5.0)

Identifier: 6.1.5.8
Parent bin: Nucleotide metabolism > purines > catabolism

Genes assigned to this bin (1):
- Dexi4B01G0019550
